One subsystem of 2653933.3 (emmamglass/ProbioticsAndWomensHealth), a genome-scale metabolic model of Citrobacter telavivensis: 4 reactions and 5 genes.
The model file names no subsystems; reactions are grouped by the subsystem or pathway that their identifiers have in BiGG, VMH, KEGG or MetaCyc, so a group may be only a fragment of its pathway.
The model names genes by KEGG entries, such as mhad:B586_04480. These are probably homologs, not this organism's own genes.

1. acetyl-CoA:2,4-diamino-6-nitrotoluene N-acetyltransferase, EC 2.3.1.5
   2,4-Diamino-6-nitrotoluene + Acetyl-CoA -> 4-Acetamido-2-amino-6-nitrotoluene + CoA  (cytosol)
   Genes: mhad:B586_04480

2. rxn07804, EC 1.-.-.-
   Trinitrotoluene + 2 NADPH + 2 H+ <-> 4-Hydroxylamino-2,6-dinitrotoluene + H2O + 2 NADP  (cytosol)
   Genes: cfar:CI104_00365 or cama:F384_06465 or cfar:CI104_08695 or cama:F384_02450

3. rxn07807, EC 1.-.-.-
   2 NADH + 2 H+ + Trinitrotoluene <-> H2O + 2 NAD + 4-Hydroxylamino-2,6-dinitrotoluene  (cytosol)
   Genes: cfar:CI104_00365 or cama:F384_06465 or cfar:CI104_08695 or cama:F384_02450

4. rxn07832, EC 1.-.-.-
   2 NADH + 2 H+ + Trinitrotoluene <-> 2-Hydroxylamino-4,6-dinitrotoluene + H2O + 2 NAD  (cytosol)
   Genes: cfar:CI104_00365 or cama:F384_06465 or cfar:CI104_08695 or cama:F384_02450

Genes: mhad:B586_04480, cfar:CI104_00365, cama:F384_06465, cfar:CI104_08695, cama:F384_02450

Subsystem: Nitrotoluene degradation